Mycolic acid biosynthesis - Methylobacterium tardum
KEGG pathway mtad00074
Organism: Methylobacterium tardum (Prokaryotes > Bacteria > Alphaproteobacteria > Methylobacterium)
Projected from a reference pathway through KEGG orthologs, so not all of it need apply to this organism.
Class: Metabolism > Lipid metabolism

Mycolic acids are alpha-alkyl, beta-hydroxy long-chain fatty acids, which are essential components of the cell walls of mycobacteria and related bacteria such as Nocardia and Rhodococcus. The structures of mycolic acids are composed of a meromycolic chain and an alpha-branch. Functional groups and carbon chain lengths vary depending on the genus, species and strain levels of bacteria. Corynebacteria also synthesize mycolic acids, called corynomycolic acids, which are shorter and less modified than mycobacterial mycolic acids. In mycobacteria, the biosynthetic pathway starts with de novo synthesis and elongation of fatty acids by FAS I and FAS II, respectively. FAS II products undergo further elongation, desaturation and modification to produce meromycolic acids, while carboxylation of very-long-chain acyl-CoA further elongated by FAS I yields carboxyacyl-CoA (alpha-branch). Mycolic beta-ketoester formed by condensation of the activated meromycolic chain and the carboxylated acyl chain, upon reduction, leads to the mature mycolate, TMM (trehalose monomycolate). Mycolyltransferase (Ag85) then catalyzes the transfer of a mycolate from TMM to the cell wall arabinogalactan and to other TMMs to form mAGP and TDM (trehalose dimycolate), respectively.

## Reactions
  Malonyl-CoA + Acyl-carrier protein => Malonyl-[acyl-carrier protein]. Malonyl-CoA + Acyl-carrier protein <=> CoA + Malonyl-[acyl-carrier protein] (R01626, EC 2.3.1.39). Catalysed by [acyl-carrier-protein] S-malonyltransferase: M6G65_00905, fabD (M6G65_04300).
  Apo-[acyl-carrier protein] => Acyl-carrier protein. CoA + Apo-[acyl-carrier protein] <=> Adenosine 3',5'-bisphosphate + Acyl-carrier protein (R01625, EC 2.7.8.7). Catalysed by holo-[acyl-carrier protein] synthase: acpS (M6G65_31240).

## Other genes on the map
  M6G65_04290: acyl carrier protein [K02078]
